A KEGG organism pathway
Organism: Spirosoma rhododendri (Prokaryotes > Bacteria > Bacteroidota > Spirosoma)
Genes are placed on KEGG's reference pathway by orthology. The organism may not use every step.

Reactions
- UDP-glucose => UDP-glucuronate. UDP-glucose + H2O + 2 NAD+ <=> UDP-glucuronate + 2 NADH + 2 H+ (R00286, EC 1.1.1.22). Catalysed by UDPglucose 6-dehydrogenase: HH216_18895.
- L-Gulonate <=> L-Gulono-1,4-lactone. L-Gulono-1,4-lactone + H2O <=> L-Gulonate (R02933, EC 3.1.1.17). Catalysed by gluconolactonase: HH216_00860, HH216_19935.
- L-Ribulose 5-phosphate <=> D-Xylulose 5-phosphate (R05850, EC 5.1.3.4). Catalysed by L-ribulose-5-phosphate 4-epimerase: HH216_03190.
- myo-Inositol => D-Glucuronate. myo-Inositol + Oxygen <=> D-Glucuronate + H2O (R01184, EC 1.13.99.1). Catalysed by inositol oxygenase: HH216_07325.
- L-Galactose => L-Galactono-1,4-lactone. L-Galactose + NAD+ <=> L-Galactono-1,4-lactone + NADH + H+ (R07675, EC 1.1.1.122). Catalysed by D-threo-aldose 1-dehydrogenase: HH216_14575.
- D-Glucuronolactone <=> D-Glucarate. D-Glucuronolactone + NAD+ + 2 H2O <=> D-Glucarate + NADH + H+ (R02957, EC 1.2.1.3). Catalysed by aldehyde dehydrogenase (NAD+): HH216_20140.
- 2,5-Dioxopentanoate <=> 2-Oxoglutarate. 2,5-Dioxopentanoate + NADP+ + H2O <=> 2-Oxoglutarate + NADPH + H+ (R00264, EC 1.2.1.26, 1.2.1.3). Catalysed by aldehyde dehydrogenase (NAD+): HH216_20140; 2,5-dioxopentanoate dehydrogenase: HH216_18010.
- 2-Dehydro-3-deoxy-D-xylonate <=> 2,5-Dioxopentanoate. 2-Dehydro-3-deoxy-D-xylonate <=> 2,5-Dioxopentanoate + H2O (R09186, EC 4.2.1.141). Catalysed by 2-dehydro-3-deoxy-D-arabinonate dehydratase: HH216_23715.
- L-Arabinonate <=> 2-Dehydro-3-deoxy-L-arabinonate. L-Arabinonate <=> 2-Dehydro-3-deoxy-L-arabinonate + H2O (R02522, EC 4.2.1.25). Catalysed by L-arabonate dehydrase: HH216_21825.

Name of this pathway: Ascorbate and aldarate metabolism - Spirosoma rhododendri
KEGG pathway srho00053
Class: Metabolism > Carbohydrate metabolism
